Pyrimidine metabolism in Hymenobacter psychrotolerans DSM 18569
Subsystem of EMBL GEMs Hymenobacter psychrotolerans DSM 18569, a genome-scale metabolic model of Hymenobacter psychrotolerans DSM 18569. It holds 3 reactions and 2 genes.
The model file names no subsystems; reactions are grouped by the subsystem or pathway that their identifiers have in BiGG, VMH, KEGG or MetaCyc, so a group may be only a fragment of its pathway.

1. DCTP deaminase (DCTPD2), EC 3.5.4.13
   CTP + H+ + H2O -> Ammonium + UTP  (cytosol)
   Genes: WP_073282682.1

2. ITP:cytidine 5'-phosphotransferase (ITCY), EC 2.7.1.48
   Cytidine + ITP -> CMP + H+ + IDP  (cytosol)
   Genes: WP_073281404.1

3. Uridine kinase (ITP:Uridine) (URIK3), EC 2.7.1.48
   ITP + Uridine -> H+ + IDP + UMP  (cytosol)
   Genes: WP_073281404.1

Genes: WP_073282682.1, WP_073281404.1